S-adenosyl-L-methionine biosynthesis in Actinobacillus porcitonsillarum

Class: Amino-acid biosynthesis. Proteins placed by automatic annotation (unreviewed entries).

Sub-pathway: S-adenosyl-L-methionine from L-methionine
Step 1 of 1: methionine adenosyltransferase (EC 2.5.1.6). Genes: metK (DDU33_07145, A0A2U8FJZ9)
  L-methionine + ATP + H2O = S-adenosyl-L-methionine + phosphate + diphosphate [RHEA:21080]
